AGORA2 Streptococcus downei F0415: Citric acid cycle
Organism: Streptococcus downei F0415
10 reactions and 5 genes.

1. aconitase (half-reaction A, Citrate hydro-lyase) (ACONTa), EC 4.2.1.3
   Citrate <-> cis-Aconitate + Water  (cytosol)
   Genes: Streptococcus_downei_F0415__.RAST.CDS.195 and unknown gene

2. aconitase (half-reaction B, Isocitrate hydro-lyase) (ACONTb), EC 4.2.1.3
   cis-Aconitate + Water <-> Isocitrate  (cytosol)
   Genes: Streptococcus_downei_F0415__.RAST.CDS.195 and unknown gene

3. malic enzyme (NAD) (ME1), EC 1.1.1.38
   L-malate + Nicotinamide adenine dinucleotide -> Carbon dioxide + Nicotinamide adenine dinucleotide - reduced + Pyruvate  (cytosol)
   Genes: Streptococcus_downei_F0415__.RAST.CDS.1914

4. Oxaloacetate synthase, reversible (OAASr), EC 2.3.3.1, 2.3.3.3, 4.1.3.7
   Citrate + Coenzyme A + proton <-> Acetyl-CoA + Water + Oxaloacetate  (cytosol)
   Genes: Streptococcus_downei_F0415__.RAST.CDS.196

5. phosphoenolpyruvate carboxykinase (PPCK), EC 4.1.1.49
   ATP + Oxaloacetate -> ADP + Carbon dioxide + Phosphoenolpyruvate  (cytosol)
   Genes: Streptococcus_downei_F0415__.RAST.CDS.2105

6. fumarate reductase (FRD2), EC 1.3.99.1
   Fumarate + Menaquinol 8 -> Menaquinone 8 + Succinate  (cytosol)
   Genes: unknown genes and Streptococcus_downei_F0415__.RAST.CDS.641 and unknown genes

7. succinate dehydrogenase (SUCD1), EC 1.3.5.2
   Flavin adenine dinucleotide oxidized + Succinate <-> Flavin adenine dinucleotide reduced + Fumarate  (cytosol)
   Genes: Streptococcus_downei_F0415__.RAST.CDS.641

8. fumarate reductase (FRD3), EC 1.3.99.1
   2-Demethylmenaquinol 8 + Fumarate -> 2-Demethylmenaquinone 8 + Succinate  (cytosol)
   Genes: unknown genes and Streptococcus_downei_F0415__.RAST.CDS.641 and unknown genes

9. succinate dehydrogenase (irreversible) (SUCDi), EC 1.3.5.2
   Ubiquinone-8 + Succinate -> Fumarate + Ubiquinol-8  (cytosol)
   Genes: unknown gene and Streptococcus_downei_F0415__.RAST.CDS.641 and unknown genes

10. fumarate reductase (FRD7), EC 1.3.99.1
   Fumarate + Ubiquinol-8 -> Ubiquinone-8 + Succinate  (cytosol)

Genes: Streptococcus_downei_F0415__.RAST.CDS.195, Streptococcus_downei_F0415__.RAST.CDS.641, Streptococcus_downei_F0415__.RAST.CDS.1914, Streptococcus_downei_F0415__.RAST.CDS.196, Streptococcus_downei_F0415__.RAST.CDS.2105